UDP-N-acetyl-alpha-D-glucosamine biosynthesis in Paenibacillus cellulosilyticus

Class: Nucleotide-sugar biosynthesis. Proteins placed by automatic annotation (unreviewed entries).

Sub-pathway: UDP-N-acetyl-alpha-D-glucosamine from N-acetyl-alpha-D-glucosamine 1-phosphate
Step 1 of 1: UDP-N-acetylglucosamine diphosphorylase (EC 2.7.7.23); glucosamine-1-phosphate N-acetyltransferase (EC 2.3.1.157). Genes: glmU (DFQ01_12327, A0A2V2YX60)
  N-acetyl-alpha-D-glucosamine 1-phosphate + UTP + H(+) = UDP-N-acetyl-alpha-D-glucosamine + diphosphate [RHEA:13509]
  alpha-D-glucosamine 1-phosphate + acetyl-CoA = N-acetyl-alpha-D-glucosamine 1-phosphate + CoA + H(+) [RHEA:13725]
